RNA processing > RNA modification > N6-threonylcarbamoylation > mitochondrial tRNA threonylcarbamoyl transferase
Brachypodium distachyon, MapMan bin assignment (PLAZA 5.0)

Identifier: 16.5.2.3
Parent bin: RNA processing > RNA modification > N6-threonylcarbamoylation

Genes assigned to this bin (1):
- LOC100827062 (probable tRNA N6-adenosine threonylcarbamoyltransferase, mitochondrial)
